Coenzyme A biosynthesis in Kytococcus aerolatus

Class: Cofactor biosynthesis. Proteins placed by automatic annotation (unreviewed entries).

Sub-pathway: CoA from (R)-pantothenate
Step 1 of 5: pantothenate kinase (EC 2.7.1.33). Genes: coaA (SAMN05445756_2271, A0A212U7W8)
  (R)-pantothenate + ATP = (R)-4'-phosphopantothenate + ADP + H(+) [RHEA:16373]
Step 3 of 5: phosphopantothenoylcysteine decarboxylase (EC 4.1.1.36); phosphopantothenate--cysteine ligase (CTP) (EC 6.3.2.5). Genes: coaBC (SAMN05445756_0038, A0A212SZW5)
  N-[(R)-4-phosphopantothenoyl]-L-cysteine + H(+) = (R)-4'-phosphopantetheine + CO2 [RHEA:16793]
  (R)-4'-phosphopantothenate + L-cysteine + CTP = N-[(R)-4-phosphopantothenoyl]-L-cysteine + CMP + diphosphate + H(+) [RHEA:19397]
Step 4 of 5: pantetheine-phosphate adenylyltransferase (EC 2.7.7.3). Genes: coaD (SAMN05445756_1740, A0A212U1M6)
  (R)-4'-phosphopantetheine + ATP + H(+) = 3'-dephospho-CoA + diphosphate [RHEA:19801]
Step 5 of 5: dephospho-CoA kinase (EC 2.7.1.24). Genes: coaE (SAMN05445756_0064, A0A212T085)
  3'-dephospho-CoA + ATP = ADP + CoA + H(+) [RHEA:18245]
